One subsystem of Gut microbiome atlas model msp_1858, a genome-scale metabolic model of unclassified Clostridiales 2 (metagenomic species pangenome msp_1858): 5 reactions.
The model file names no subsystems; reactions are grouped by the subsystem or pathway that their identifiers have in BiGG, VMH, KEGG or MetaCyc, so a group may be only a fragment of its pathway.

- NH3 + Doxifluridine => H2O + H+ + 5'-Deoxy-5-fluorocytidine in the cytosol. 5'-deoxy-5-fluorocytidine aminohydrolase (EC 3.5.4.5), no gene assigned.
- Ribose 1-phosphate + 5-FU <=> Phosphate + H+ + 5-Fluorouridine in the cytosol. 5-fluorouridine:phosphate alpha-D-ribosyltransferase (EC 2.4.2.3), no gene assigned.
- ATP + 5-Fluorouridine <=> ADP + 5-Fluorouridine monophosphate in the cytosol. ATP:5-fluorouridine 5'-phosphotransferase (EC 2.7.1.48), no gene assigned.
- ATP + Floxuridine => ADP + 5-Fluorodeoxyuridine monophosphate in the cytosol. ATP:5-fluorodeoxyuridine 5'-phosphotransferase (EC 2.7.1.21), no gene assigned.
- H2O + NAD + 6-Thioinosine 5'-monophosphate <=> NADH + H+ + 6-Thioxanthine 5'-monophosphate in the cytosol. 6-thioinosine 5'-monophosphate:NAD+ oxidoreductase (EC 1.1.1.205), no gene assigned.

Subsystem: Drug metabolism - other enzymes